Organism: Urechidicola croceus. Proteins placed by automatic annotation (unreviewed entries).

Member: dTDP-4-dehydrorhamnose 3,5-epimerase (EC 5.1.3.13). Genes: LPB138_10885 (A0A1D8P9A1)
  dTDP-4-dehydro-6-deoxy-alpha-D-glucose = dTDP-4-dehydro-beta-L-rhamnose [RHEA:16969]
Member: dTDP-4-dehydrorhamnose reductase (EC 1.1.1.133). Genes: LPB138_10890 (A0A1D8P9A6)
  dTDP-beta-L-rhamnose + NADP(+) = dTDP-4-dehydro-beta-L-rhamnose + NADPH + H(+) [RHEA:21796]

Pathway: dTDP-L-rhamnose biosynthesis (carbohydrate biosynthesis) in Urechidicola croceus.
